Organism: Haloactinospora alba. Proteins placed by automatic annotation (unreviewed entries).

Sub-pathway: D-glyceraldehyde 3-phosphate and glycerone phosphate from D-glucose
Step 3 of 4: diphosphate--fructose-6-phosphate 1-phosphotransferase (EC 2.7.1.90). Genes: pfp (FHX37_1226, A0A543NHJ9)
  beta-D-fructose 6-phosphate + diphosphate = beta-D-fructose 1,6-bisphosphate + phosphate + H(+) [RHEA:13613]
Step 4 of 4: fructose-bisphosphate aldolase (EC 4.1.2.13). Genes: FHX37_3549 (A0A543NP47)
  beta-D-fructose 1,6-bisphosphate = D-glyceraldehyde 3-phosphate + dihydroxyacetone phosphate [RHEA:14729]

Sub-pathway: D-glyceraldehyde 3-phosphate from glycerone phosphate
Step 1 of 1: triose-phosphate isomerase (EC 5.3.1.1). Genes: tpiA (FHX37_1265, A0A543NHX8)
  D-glyceraldehyde 3-phosphate = dihydroxyacetone phosphate [RHEA:18585]

Sub-pathway: pyruvate from D-glyceraldehyde 3-phosphate
Step 2 of 5: phosphoglycerate kinase (EC 2.7.2.3). Genes: pgk (FHX37_1264, A0A543NHR1)
  (2R)-3-phosphoglycerate + ATP = (2R)-3-phospho-glyceroyl phosphate + ADP [RHEA:14801]
Step 3 of 5: phosphoglycerate mutase (2,3-diphosphoglycerate-dependent) (EC 5.4.2.11); phosphoglycerate mutase (2,3-diphosphoglycerate-independent) (EC 5.4.2.12). Genes: gpmA (FHX37_4313, A0A543N6Y7)
  (2R)-2-phosphoglycerate = (2R)-3-phosphoglycerate [RHEA:15901]
Step 4 of 5: phosphopyruvate hydratase (EC 4.2.1.11). Genes: eno (FHX37_2917, A0A543NM76)
  (2R)-2-phosphoglycerate = phosphoenolpyruvate + H2O [RHEA:10164]
Step 5 of 5: pyruvate kinase (EC 2.7.1.40). Genes: FHX37_1372 (A0A543NHZ5)
  pyruvate + ATP = phosphoenolpyruvate + ADP + H(+) [RHEA:18157]

Pathway: glycolysis (carbohydrate degradation) in Haloactinospora alba.
